LPS lipid A biosynthesis in Orenia metallireducens

Class: Bacterial outer membrane biogenesis. Proteins placed by automatic annotation (unreviewed entries).

Member: UDP-N-acetylglucosamine diphosphorylase (EC 2.7.7.23); glucosamine-1-phosphate N-acetyltransferase (EC 2.3.1.157). Genes: glmU (SAMN06265827_11283, A0A285GZF3)
  N-acetyl-alpha-D-glucosamine 1-phosphate + UTP + H(+) = UDP-N-acetyl-alpha-D-glucosamine + diphosphate [RHEA:13509]
  alpha-D-glucosamine 1-phosphate + acetyl-CoA = N-acetyl-alpha-D-glucosamine 1-phosphate + CoA + H(+) [RHEA:13725]
Member: glucosamine-1-phosphate N-acetyltransferase (EC 2.3.1.157); UDP-N-acetylglucosamine diphosphorylase (EC 2.7.7.23). Genes: glmU (U472_15655, A0A1C0A6I9)
  alpha-D-glucosamine 1-phosphate + acetyl-CoA = N-acetyl-alpha-D-glucosamine 1-phosphate + CoA + H(+) [RHEA:13725]
  N-acetyl-alpha-D-glucosamine 1-phosphate + UTP + H(+) = UDP-N-acetyl-alpha-D-glucosamine + diphosphate [RHEA:13509]
Member: UDP-3-O-(3-hydroxymyristoyl)glucosamine N-acyltransferase (EC 2.3.1.191). Genes: lpxD (U472_14950, A0A1C0A655), lpxD (SAMN06265827_10877, A0A285GL28)
  a UDP-3-O-[(3R)-3-hydroxyacyl]-alpha-D-glucosamine + a (3R)-hydroxyacyl-[ACP] = a UDP-2-N,3-O-bis[(3R)-3-hydroxyacyl]-alpha-D-glucosamine + holo-[ACP] + H(+) [RHEA:53836]
Member: lipid-A-disaccharide synthase (EC 2.4.1.182). Genes: lpxB (U472_14880, A0A1C0A635), lpxB (SAMN06265827_10891, A0A285GL38)
  a lipid X + a UDP-2-N,3-O-bis[(3R)-3-hydroxyacyl]-alpha-D-glucosamine = a lipid A disaccharide + UDP + H(+) [RHEA:67828]
